Organism: Rattus norvegicus (translated from human by orthology)
Evidence: text mining, prediction, high-throughput screens or automatic expansion of pathway diagrams; not curated as such by hand

Text-mined or predicted regulation:
Transcription factors without a cited paper, each regulates transcription of [this gene product]: A0A8I5ZMQ8 [ARACNe-GTEx, PAZAR, DoRothEA confidence D]; A6IHU9, Egr1, Ets1, Foxa1, Foxp1, Gata3, Hnf4a, Tfap2c [PAZAR, DoRothEA confidence D]

Target: Exd2
Identifier: F7FEI8